Chorismate biosynthesis in Lentzea xinjiangensis

Class: Metabolic intermediate biosynthesis. Proteins placed by automatic annotation (unreviewed entries).

Sub-pathway: chorismate from D-erythrose 4-phosphate and phosphoenolpyruvate
Step 1 of 7: 3-deoxy-7-phosphoheptulonate synthase (EC 2.5.1.54). Genes: SAMN05216188_104292 (A0A1H9I0U8), SAMN05216188_10553 (A0A1H9IRI5)
  D-erythrose 4-phosphate + phosphoenolpyruvate + H2O = 7-phospho-2-dehydro-3-deoxy-D-arabino-heptonate + phosphate [RHEA:14717]
Step 2 of 7: 3-dehydroquinate synthase (EC 4.2.3.4). Genes: aroB (SAMN05216188_11692, A0A1H9SH60)
  7-phospho-2-dehydro-3-deoxy-D-arabino-heptonate = 3-dehydroquinate + phosphate [RHEA:21968]
Step 3 of 7: 3-dehydroquinate dehydratase (EC 4.2.1.10). Genes: aroQ (SAMN05216188_11691, A0A1H9SHV4)
  3-dehydroquinate = 3-dehydroshikimate + H2O [RHEA:21096]
Step 5 of 7: shikimate kinase (EC 2.7.1.71). Genes: aroK (SAMN05216188_11693, A0A1H9SH91)
  shikimate + ATP = 3-phosphoshikimate + ADP + H(+) [RHEA:13121]
Step 6 of 7: 3-phosphoshikimate 1-carboxyvinyltransferase (EC 2.5.1.19). Genes: aroA (SAMN05216188_109259, A0A1H9MV92)
  3-phosphoshikimate + phosphoenolpyruvate = 5-O-(1-carboxyvinyl)-3-phosphoshikimate + phosphate [RHEA:21256]
Step 7 of 7: chorismate synthase (EC 4.2.3.5). Genes: aroC (SAMN05216188_11694, A0A1H9SH47)
  5-O-(1-carboxyvinyl)-3-phosphoshikimate = chorismate + phosphate [RHEA:21020]
